One subsystem of Path2Models BMID000000140817, a genome-scale metabolic model of Pseudomonas brassicacearum (strain NFM421): 5 reactions and 11 genes.
The model assigns no subsystems; reactions are grouped by the KEGG pathway of their KEGG reaction, so a group may be only a fragment of its pathway. Arrows are two-way because the pipeline did not curate directions.

1. L-glutamate:NAD+ oxidoreductase (deaminating), EC 1.4.1.2, 1.4.1.3, 1.4.1.4
   H2O + NAD(+) + L-glutamate ⇌ H(+) + NADH(2-) + NH4(+) + 2-oxoglutarate  (intracellular)
   Genes: PSEBR_a3245 or PSEBR_a3368 or PSEBR_a430 or PSEBR_a432

2. Taurine, 2-oxoglutarate:O2 oxidoreductase (sulfite-forming), EC 1.14.11.17
   CO(2) + ammonioacetaldehyde + succinate(2-) + HSO(3)(-) ⇌ 2-oxoglutarate + taurine + dioxygen  (intracellular)
   Genes: PSEBR_a210 or PSEBR_a274

3. (5-L-glutamyl)-peptide:taurine 5-glutamyltransferase, EC 2.3.2.2
   taurine + (5-L-Glutamyl)-peptide ⇌ a peptide + 5-Glutamyl-taurine  (intracellular)
   Genes: PSEBR_a2357 or PSEBR_a3547 or PSEBR_a4774

4. L-Alanine:NAD+ oxidoreductase (deaminating), EC 1.4.1.1
   H2O + L-alanine zwitterion + NAD(+) ⇌ H(+) + NADH(2-) + NH4(+) + pyruvate  (intracellular)
   Genes: PSEBR_a1629

5. acetyl-CoA:phosphate acetyltransferase, EC 2.3.1.8
   CoA + acetyl phosphate(2-) ⇌ acetyl-CoA(4-) + phosphate  (intracellular)
   Genes: PSEBR_a4723

Subsystem: Taurine and hypotaurine metabolism